Organism: Shimia litoralis. Proteins placed by automatic annotation (unreviewed entries).

Sub-pathway: iminoaspartate from L-aspartate (oxidase route)
Step 1 of 1: L-aspartate oxidase (EC 1.4.3.16). Genes: FAP39_00405 (A0A4U7N977)
  L-aspartate + O2 = iminosuccinate + H2O2 [RHEA:25876]

Sub-pathway: nicotinate D-ribonucleotide from nicotinate
Step 1 of 1: nicotinate phosphoribosyltransferase (EC 6.3.4.21). Genes: pncB (FAP39_13055, A0A4U7MY14)
  5-phospho-alpha-D-ribose 1-diphosphate + nicotinate + ATP + H2O = nicotinate beta-D-ribonucleotide + ADP + phosphate + diphosphate [RHEA:36163]

Sub-pathway: quinolinate from iminoaspartate
Step 1 of 1: quinolinate synthase (EC 2.5.1.72). Genes: nadA (FAP39_00400, A0A4U7N9H3)
  iminosuccinate + dihydroxyacetone phosphate = quinolinate + phosphate + 2 H2O + H(+) [RHEA:25888]

Sub-pathway: nicotinate D-ribonucleotide from quinolinate
Step 1 of 1: nicotinate-nucleotide diphosphorylase (carboxylating) (EC 2.4.2.19). Genes: nadC (FAP39_00410, A0A4U7N8R7)
  nicotinate beta-D-ribonucleotide + CO2 + diphosphate = quinolinate + 5-phospho-alpha-D-ribose 1-diphosphate + 2 H(+) [RHEA:12733]

Sub-pathway: deamido-NAD(+) from nicotinate D-ribonucleotide
Step 1 of 1: nicotinate-nucleotide adenylyltransferase (EC 2.7.7.18). Genes: nadD (FAP39_00590, A0A4U7N8U4)
  nicotinate beta-D-ribonucleotide + ATP + H(+) = deamido-NAD(+) + diphosphate [RHEA:22860]

Sub-pathway: NAD(+) from deamido-NAD(+) (L-Gln route)
Step 1 of 1: NAD(+) synthase (glutamine-hydrolyzing) (EC 6.3.5.1). Genes: nadE (FAP39_01120, A0A4U7N926)
  deamido-NAD(+) + L-glutamine + ATP + H2O = L-glutamate + AMP + diphosphate + NAD(+) + H(+) [RHEA:24384]

Pathway: NAD(+) biosynthesis (cofactor biosynthesis) in Shimia litoralis.
